Organism: Lentibacillus salicampi. Proteins placed by automatic annotation (unreviewed entries).

Sub-pathway: heme A from heme O
Step 1 of 1: heme a synthase (EC 1.17.99.9). Genes: ctaA (E4U82_01030, A0A4Y9AF70)
  Fe(II)-heme o + 2 A + H2O = Fe(II)-heme a + 2 AH2 [RHEA:63388]

Pathway: heme A biosynthesis (porphyrin-containing compound metabolism) in Lentibacillus salicampi.
